Aradu.33SB5 targets
Arachis duranensis, PlantRegMap

Method: promoter scan with the factor's binding motif, no further support

Genes with the motif in their promoter (199):
Aradu.7BZ8V, Aradu.AKZ9C, Aradu.ZD05E, Aradu.4BX49, Aradu.LA9U1, Aradu.TR2FS, Aradu.H2WHH, Aradu.XW321, Aradu.GC5S7, Aradu.HY69I, Aradu.PKA69, Aradu.P2F0H, Aradu.Z9QXU, Aradu.1Z6SV, Aradu.ZV8PI, Aradu.P8JL0, Aradu.H461B, Aradu.KV87W, Aradu.T9I20, Aradu.K4111, Aradu.10WDS, Aradu.6K6N3, Aradu.ZJY9A, Aradu.DD99U, Aradu.292D3,
Aradu.N0QH3, Aradu.NL7A8, Aradu.GPN3U, Aradu.UX579, Aradu.T6UQL, Aradu.Z5B3Q, Aradu.FIZ2Q, Aradu.M7KM9, Aradu.3312S, Aradu.HJ8Q1, Aradu.4N3HV, Aradu.8D6KF, Aradu.C5XVT, Aradu.CQ5LI, Aradu.G5YKA, Aradu.D51RM, Aradu.QKC9X, Aradu.KL6Y0, Aradu.A53F0, Aradu.5M73P, Aradu.6Q21J, Aradu.HH7A0, Aradu.DS6B6, Aradu.7UE4L, Aradu.2CS02,
Aradu.CDX53, Aradu.NT7KN, Aradu.SR2IB, Aradu.7L2FM, Aradu.MU69J, Aradu.SS4HP, Aradu.2A1JH, Aradu.L7WEK, Aradu.RHY0Q, Aradu.X3F75, Aradu.W0P9E, Aradu.368CM, Aradu.G90WF, Aradu.82XSN, Aradu.H5W76, Aradu.7C3YV, Aradu.3H15Z, Aradu.WGY71, Aradu.EIQ4Z, Aradu.F5QPW, Aradu.XLE33, Aradu.NZ4WV, Aradu.8ZH5E, Aradu.1DV9M, Aradu.X2Y6W,
Aradu.PE8TY, Aradu.KA3Z7, Aradu.RXD6L, Aradu.NP7SY, Aradu.ML4YJ, Aradu.9M0HJ, Aradu.M3R33, Aradu.X9UQ7, Aradu.21XPN, Aradu.XU099, Aradu.13B2D, Aradu.79V4L, Aradu.79WAC, Aradu.H1CVT, Aradu.F5SDH, Aradu.11GC7, Aradu.1K1CT, Aradu.G7TYI, Aradu.2447B, Aradu.JU2P0, Aradu.A9N6H, Aradu.68033, Aradu.XZ1ZW, Aradu.4R55W, Aradu.B0DQA,
Aradu.RCD5L, Aradu.4257G, Aradu.ZQ9PY, Aradu.S5Y46, Aradu.4Q11R, Aradu.U5XP0, Aradu.WK3XV, Aradu.K358E, Aradu.3EB3W, Aradu.WGG5U, Aradu.XMK1L, Aradu.K73MN, Aradu.WEZ9F, Aradu.ENR50, Aradu.9T5I3, Aradu.BZJ11, Aradu.DN2D2, Aradu.N42W4, Aradu.0IJ43, Aradu.D3EX9, Aradu.Z030H, Aradu.U55D3, Aradu.51U1A, Aradu.E7D7B, Aradu.F433U,
Aradu.62W74, Aradu.YCH9Z, Aradu.TU52P, Aradu.TP7EZ, Aradu.8D5LI, Aradu.56N4K, Aradu.T20FE, Aradu.V4TBZ, Aradu.A8YIW, Aradu.AT0C1, Aradu.BT0KU, Aradu.KJ03T, Aradu.72GDE, Aradu.8JX0L, Aradu.KUT1Q, Aradu.AQR2G, Aradu.S5QJR, Aradu.0510X, Aradu.Z705N, Aradu.UDB5I, Aradu.L4JLT, Aradu.UP5VF, Aradu.DD097, Aradu.2717A, Aradu.61TTJ,
Aradu.QS09M, Aradu.WCG6B, Aradu.TF1N7, Aradu.2YY0I, Aradu.4JU4W, Aradu.9VN8Q, Aradu.05ES1, Aradu.92H1B, Aradu.U6YR6, Aradu.92CB1, Aradu.5R0HC, Aradu.M694K, Aradu.TNC26, Aradu.ZJ7LY, Aradu.G5X2F, Aradu.F9WBR, Aradu.YMP6X, Aradu.BP7VP, Aradu.E51FA, Aradu.S1N7U, Aradu.M4V8N, Aradu.UUA45, Aradu.86SPU, Aradu.M0VKX, Aradu.47ZL6,
Aradu.99GTW, Aradu.Y0GMD, Aradu.W97DG, Aradu.F1B2T, Aradu.CJ9C0, Aradu.KC1QX, Aradu.YV19K, Aradu.QSH92, Aradu.88P13, Aradu.K5LGA, Aradu.A9NSU, Aradu.TS1MI, Aradu.VZL3F, Aradu.J3AKG, Aradu.5Q6G4, Aradu.BG5HU, Aradu.W08AF, Aradu.W4282, Aradu.EQ9H9, Aradu.14ANW, Aradu.IDM0E, Aradu.60DAC, Aradu.MW9R0, Aradu.H94W6
